Dimethylallyl diphosphate biosynthesis in Microvirga vignae

Class: Isoprenoid biosynthesis. Proteins placed by automatic annotation (unreviewed entries).

Sub-pathway: dimethylallyl diphosphate from (2E)-4-hydroxy-3-methylbutenyl diphosphate
Step 1 of 1: 4-hydroxy-3-methylbut-2-enyl diphosphate reductase (EC 1.17.7.4). Genes: ispH (AA309_21280, A0A0H1R7I8)
  isopentenyl diphosphate + 2 oxidized [2Fe-2S]-[ferredoxin] + H2O = (2E)-4-hydroxy-3-methylbut-2-enyl diphosphate + 2 reduced [2Fe-2S]-[ferredoxin] + 2 H(+) [RHEA:24488]
  dimethylallyl diphosphate + 2 oxidized [2Fe-2S]-[ferredoxin] + H2O = (2E)-4-hydroxy-3-methylbut-2-enyl diphosphate + 2 reduced [2Fe-2S]-[ferredoxin] + 2 H(+) [RHEA:24825]
